Organism: Paenibacillus solani. Proteins placed by automatic annotation (unreviewed entries).

Member: 6-carboxytetrahydropterin synthase (EC 4.1.2.50). Genes: AM231_02425 (A0A0M1P211)
  7,8-dihydroneopterin 3'-triphosphate + H2O = 6-carboxy-5,6,7,8-tetrahydropterin + triphosphate + acetaldehyde + 2 H(+) [RHEA:27966]
Member: 7-carboxy-7-deazaguanine synthase (EC 4.3.99.3). Genes: queE (AM231_02420, A0A0M1P0S1)
  6-carboxy-5,6,7,8-tetrahydropterin + H(+) = 7-carboxy-7-carbaguanine + NH4(+) [RHEA:27974]
Member: 7-cyano-7-deazaguanine synthase (EC 6.3.4.20). Genes: queC (AM231_02430, A0A0M1P1F6)
  7-carboxy-7-carbaguanine + NH4(+) + 2 ATP = 7-cyano-7-carbaguanine + 2 AMP + 2 diphosphate + 2 H(+) [RHEA:27982]

Pathway: 7-cyano-7-deazaguanine biosynthesis (purine metabolism) in Paenibacillus solani.
